A KEGG organism pathway
Organism: Raphidiopsis curvata (Prokaryotes > Bacteria > Cyanobacteriota > Raphidiopsis)
Projected from a reference pathway through KEGG orthologs, so not all of it need apply to this organism.

Reaction sequence 1:
1. Pyruvate + Thiamin diphosphate => 2-(alpha-Hydroxyethyl)thiamine diphosphate. Pyruvate + Thiamin diphosphate <=> 2-(alpha-Hydroxyethyl)thiamine diphosphate + CO2 (R00014, EC 1.2.4.1). Catalysed by pyruvate dehydrogenase E1 component subunit alpha: NIES932_24030; pyruvate dehydrogenase E1 component subunit beta: NIES932_24100.
2. 2-(alpha-Hydroxyethyl)thiamine diphosphate + Enzyme N6-(lipoyl)lysine <=> [Dihydrolipoyllysine-residue acetyltransferase] S-acetyldihydrolipoyllysine + Thiamin diphosphate (R03270, EC 1.2.4.1). Catalysed by pyruvate dehydrogenase E1 component subunit alpha: NIES932_24030; pyruvate dehydrogenase E1 component subunit beta: NIES932_24100.
3. [Dihydrolipoyllysine-residue acetyltransferase] S-acetyldihydrolipoyllysine <=> Acetyl-CoA + Enzyme N6-(dihydrolipoyl)lysine. Acetyl-CoA + Enzyme N6-(dihydrolipoyl)lysine <=> CoA + [Dihydrolipoyllysine-residue acetyltransferase] S-acetyldihydrolipoyllysine (R02569, EC 2.3.1.12). Catalysed by pyruvate dehydrogenase E2 component (dihydrolipoyllysine-residue acetyltransferase): NIES932_02530.
Alternative to steps 1-3: Pyruvate => Acetyl-CoA. Pyruvate + CoA + NAD+ <=> Acetyl-CoA + CO2 + NADH + H+ (R00209, EC 1.2.1.104). Catalysed by pyruvate dehydrogenase E1 component subunit alpha: NIES932_24030; pyruvate dehydrogenase E1 component subunit beta: NIES932_24100; dihydrolipoyl dehydrogenase: NIES932_09000; pyruvate dehydrogenase E2 component (dihydrolipoyllysine-residue acetyltransferase): NIES932_02530. Alternatively: 2 Reduced ferredoxin + Acetyl-CoA + CO2 + 2 H+ <=> 2 Oxidized ferredoxin + Pyruvate + CoA (R01196, EC 1.2.7.1). Catalysed by pyruvate-ferredoxin/flavodoxin oxidoreductase: nifJ (NIES932_23900). Alternatively: Pyruvate + CoA + Oxidized flavodoxin <=> Acetyl-CoA + CO2 + Reduced flavodoxin (R10866, EC 1.2.8.1). Catalysed by pyruvate-ferredoxin/flavodoxin oxidoreductase: nifJ.
4. Enzyme N6-(dihydrolipoyl)lysine <=> Enzyme N6-(lipoyl)lysine. Enzyme N6-(dihydrolipoyl)lysine + NAD+ <=> Enzyme N6-(lipoyl)lysine + NADH + H+ (R07618, EC 1.8.1.4). Catalysed by dihydrolipoyl dehydrogenase: NIES932_09000.

Further reactions:
Phosphoenolpyruvate => Oxaloacetate. Orthophosphate + Oxaloacetate <=> H2O + Phosphoenolpyruvate + CO2 (R00345, EC 4.1.1.31). Catalysed by phosphoenolpyruvate carboxylase: NIES932_14380.
Pyruvate <=> Phosphoenolpyruvate. ATP + Pyruvate + H2O <=> AMP + Phosphoenolpyruvate + Orthophosphate (R00199, EC 2.7.9.2). Catalysed by pyruvate, water dikinase: NIES932_01200, NIES932_23940, NIES932_24470.
Phosphoenolpyruvate => Pyruvate. ATP + Pyruvate <=> ADP + Phosphoenolpyruvate (R00200, EC 2.7.1.40). Catalysed by pyruvate kinase: NIES932_07820, NIES932_30690.
Acetyl phosphate => Acetate. Acetyl phosphate + H2O <=> Acetate + Orthophosphate (R00317, EC 3.6.1.7). Catalysed by acylphosphatase: NIES932_08410.
Acetyl-CoA + Formate <=> Pyruvate. Acetyl-CoA + Formate <=> CoA + Pyruvate (R00212, EC 2.3.1.54). Catalysed by formate C-acetyltransferase: NIES932_05610.
Acetate <=> Acetyl adenylate. ATP + Acetate <=> Diphosphate + Acetyl adenylate (R00316, EC 6.2.1.1). Catalysed by acetyl-CoA synthetase: NIES932_30660.
Acetyl adenylate <=> Acetyl-CoA. Acetyl adenylate + CoA <=> AMP + Acetyl-CoA (R00236, EC 6.2.1.1). Catalysed by acetyl-CoA synthetase: NIES932_30660.
(S)-Malate <=> Pyruvate. (S)-Malate + NAD+ <=> Pyruvate + CO2 + NADH + H+ (R00214, EC 1.1.1.38). Catalysed by malate dehydrogenase (oxaloacetate-decarboxylating): NIES932_11550.
Acetyl-CoA => Malonyl-CoA. ATP + Acetyl-CoA + HCO3- <=> ADP + Orthophosphate + Malonyl-CoA (R00742, EC 6.4.1.2). Catalysed by acetyl-CoA carboxylase, biotin carboxylase subunit: accC (NIES932_22210); acetyl-CoA carboxylase carboxyl transferase subunit alpha: NIES932_03030; acetyl-CoA carboxylase carboxyl transferase subunit beta: NIES932_10620; acetyl-CoA carboxylase biotin carboxyl carrier protein: NIES932_15990.
Acetyl-CoA => alpha-Isopropylmalate. alpha-Isopropylmalate + CoA <=> Acetyl-CoA + 3-Methyl-2-oxobutanoic acid + H2O (R01213, EC 2.3.3.13). Catalysed by 2-isopropylmalate synthase: NIES932_01220, NIES932_02260.
Phosphoenolpyruvate => Pyruvate. Nucleoside triphosphate + Pyruvate <=> NDP + Phosphoenolpyruvate (R02320, EC 2.7.1.40). Catalysed by pyruvate kinase: NIES932_07820, NIES932_30690.
Acetaldehyde <=> Acetyl-CoA. Acetaldehyde + CoA + NAD+ <=> Acetyl-CoA + NADH + H+ (R00228, EC 1.2.1.10). Catalysed by acetaldehyde dehydrogenase / alcohol dehydrogenase: NIES932_05620.
Acetaldehyde <=> Acetate. Acetaldehyde + NAD+ + H2O <=> Acetate + NADH + H+ (R00710, EC 1.2.1.3). Catalysed by aldehyde dehydrogenase (NAD+): NIES932_20350.
Ethanol <=> Acetaldehyde. Ethanol + NAD+ <=> Acetaldehyde + NADH + H+ (R00754, EC 1.1.1.1). Catalysed by S-(hydroxymethyl)glutathione dehydrogenase / alcohol dehydrogenase: NIES932_28160; acetaldehyde dehydrogenase / alcohol dehydrogenase: NIES932_05620.
(R)-S-Lactoylglutathione => (R)-Lactate. (R)-S-Lactoylglutathione + H2O <=> Glutathione + (R)-Lactate (R01736, EC 3.1.2.6). Catalysed by hydroxyacylglutathione hydrolase: NIES932_22510.
(R)-S-Lactoylglutathione <=> Methylglyoxal. (R)-S-Lactoylglutathione <=> Glutathione + Methylglyoxal (R02530, EC 4.4.1.5). Catalysed by lactoylglutathione lyase: NIES932_11650.

The pathway described above: Pyruvate metabolism - Raphidiopsis curvata
KEGG pathway rcs00620
Class: Metabolism > Carbohydrate metabolism

Modules complete in this genome:
Pyruvate oxidation, pyruvate => acetyl-CoA (M00307)
